GDP-alpha-D-mannose biosynthesis in Polioptila caerulea

Class: Nucleotide-sugar biosynthesis. Proteins placed by automatic annotation (unreviewed entries).

Sub-pathway: alpha-D-mannose 1-phosphate from D-fructose 6-phosphate
Step 1 of 2: mannose-6-phosphate isomerase (EC 5.3.1.8). Genes: Mpi (POLCAE_R10963, A0A7K5EAA1)
  D-mannose 6-phosphate = D-fructose 6-phosphate [RHEA:12356]
Step 2 of 2: phosphomannomutase (EC 5.4.2.8). Genes: Pmm1 (POLCAE_R13894, A0A7K5EMY1)
  alpha-D-mannose 1-phosphate = D-mannose 6-phosphate [RHEA:11140]
